Glycerolipid metabolism - Paeniglutamicibacter sp. Y32M11
KEGG pathway paey00561
Organism: Paeniglutamicibacter sp. Y32M11 (Prokaryotes > Bacteria > Actinomycetota > Paeniglutamicibacter)
Derived from the reference map by orthology, which does not show that the pathway is active here.
Class: Metabolism > Lipid metabolism

Reactions
  1-Acyl-sn-glycerol 3-phosphate => Phosphatidate. Phosphatidate + CoA <=> 1-Acyl-sn-glycerol 3-phosphate + Acyl-CoA (R02241, EC 2.3.1.51). Catalysed by 1-acyl-sn-glycerol-3-phosphate acyltransferase: KUF55_06185, KUF55_07495.
  sn-Glycerol 3-phosphate => Glycerol. sn-Glycerol 3-phosphate + H2O <=> Glycerol + Orthophosphate (R00841, EC 3.1.3.21). Catalysed by glycerol-1-phosphatase: KUF55_05965.
  Glycerol => sn-Glycerol 3-phosphate. ATP + Glycerol <=> ADP + sn-Glycerol 3-phosphate (R00847, EC 2.7.1.30). Catalysed by glycerol kinase: glpK (KUF55_08530).
  1,2-Diacyl-sn-glycerol => 3-D-Glucosyl-1,2-diacylglycerol. UDP-glucose + 1,2-Diacyl-sn-glycerol <=> UDP + 3-D-Glucosyl-1,2-diacylglycerol (R02689, EC 2.4.1.315). Catalysed by processive 1,2-diacylglycerol beta-glucosyltransferase: KUF55_05120.
  3-D-Glucosyl-1,2-diacylglycerol => Diglucosyldiacylglycerol. 3-D-Glucosyl-1,2-diacylglycerol + UDP-glucose <=> Diglucosyldiacylglycerol + UDP (R04377, EC 2.4.1.315). Catalysed by processive 1,2-diacylglycerol beta-glucosyltransferase: KUF55_05120.
  D-Glyceraldehyde <=> D-Glycerate. D-Glyceraldehyde + NAD+ + H2O <=> D-Glycerate + NADH + H+ (R01752, EC 1.2.1.3). Catalysed by aldehyde dehydrogenase (NAD+): KUF55_00250, KUF55_16575.
  D-Glycerate => 2-Phospho-D-glycerate. D-Glycerate + ATP <=> 2-Phospho-D-glycerate + ADP (R08572, EC 2.7.1.165). Catalysed by glycerate 2-kinase: KUF55_16480, KUF55_17025, KUF55_17695, KUF55_18380.
  Glycerol <=> D-Glyceraldehyde. Glycerol + NADP+ <=> D-Glyceraldehyde + NADPH + H+ (R01041, EC 1.1.1.2). Catalysed by alcohol dehydrogenase (NADP+): KUF55_18390.
